EMBL GEMs Turicella otitidis ATCC 51513: Phosphate and sulfur
Organism: Turicella otitidis ATCC 51513
6 reactions and 1 gene.
The model file names no subsystems; reactions are grouped by the subsystem or pathway that their identifiers have in BiGG, VMH, KEGG or MetaCyc, so a group may be only a fragment of its pathway.

1. FMN dependent monooxygenase  ethanesulfonate (FDMO1)
   O2 + Ethanesulfonate + Flavin mononucleotide reduced => Acetaldehyde + FMN + H+ + H2O + Sulfite  (cytosol)
   Genes: WP_004601631.1

2. FmnRD dependent monooxygenase  methanesulfonate (FDMO_1)
   Methanesulfonate + O2 + Flavin mononucleotide reduced => Formaldehyde + FMN + H+ + H2O + Sulfite  (cytosol)
   Genes: WP_004601631.1

3. FMN dependent monooxygenase  butanesulfonate (FDMO2_1)
   O2 + Butanesulfonate + Flavin mononucleotide reduced => Butanal + FMN + H+ + H2O + Sulfite  (cytosol)
   Genes: WP_004601631.1

4. FMN dependent monooxygenase  taurine (FDMO4_1)
   O2 + Taurine + Flavin mononucleotide reduced => FMN + H+ + H2O + Sulfite + Aminoacetaldehyde  (cytosol)
   Genes: WP_004601631.1

5. FMN dependent monooxygenase  sulfoacetate (FDMO5_1)
   O2 + Flavin mononucleotide reduced + Sulfoacetate => FMN + Glyoxylate + H+ + H2O + Sulfite  (cytosol)
   Genes: WP_004601631.1

6. FMN dependent monooxygenase  isethionate (FDMO6_1)
   O2 + Flavin mononucleotide reduced + Isethionate => FMN + Glycolaldehyde + H+ + H2O + Sulfite  (cytosol)
   Genes: WP_004601631.1